MapMan bin: Secondary metabolism > terpenoids > carotenoid biosynthesis > carotenes > zeta-carotene isomerase (Z-ISO)
Species: Lupinus albus
Database: MapMan bin assignment (PLAZA 5.0)
Identifier: 9.1.6.1.3
Parent bin: Secondary metabolism > terpenoids > carotenoid biosynthesis > carotenes

Genes assigned to this bin (2):
- Lalb_Chr11g0075821
- Lalb_Chr23g0278211
